Pathway: Flagellar assembly - Allochromatium tepidum
KEGG pathway atep02040
Organism: Allochromatium tepidum (Prokaryotes > Bacteria > other Gammaproteobacteria > Allochromatium)
The steps and any description are KEGG's general ones. This genome's genes are matched to them by orthology.
Class: Cellular Processes > Cell motility

Genes
fliE (Atep_29040): flagellar hook-basal body protein FliE [K02408]
fliF (Atep_29030): flagellar M-ring protein [K02409]
fliG (Atep_29020): flagellar motor switch protein FliG [K02410]
Atep_29010: hypothetical protein [K02411]
fliI (Atep_29000): flagellum-specific ATP synthase [K02412; EC 7.4.2.8]
Atep_28990: hypothetical protein [K02413]
Atep_28980: hypothetical protein [K02414]
Atep_12060: hypothetical protein [K02415]
Atep_28970: hypothetical protein [K02415]
fliM (Atep_28960): flagellar motor switch protein FliM [K02416]
fliN (Atep_28950): flagellar motor switch protein FliN [K02417]
Atep_28940: hypothetical protein [K02418]
fliP (Atep_28930): flagellar biosynthetic protein FliP [K02419]
fliQ (Atep_28920): flagellar export apparatus protein FliQ [K02420]
fliR (Atep_28910): flagellar biosynthetic protein FliR [K02421]
flhA (Atep_28890): flagellar biosynthesis protein FlhA [K02400]
flhB (Atep_28900): flagellar biosynthesis protein FlhB [K02401]
flgA (Atep_23350): flagellar basal body P-ring biosynthesis protein FlgA [K02386]
flgB (Atep_23320): flagellar basal body rod protein FlgB [K02387]
Atep_23310: flagellar basal-body rod protein FlgC [K02388]
flgD (Atep_23300): basal-body rod modification protein FlgD [K02389]
Atep_23290: flagellar hook protein FlgE [K02390]
flgF (Atep_23280): flagellar basal body protein [K02391]
flgG (Atep_23270): flagellar basal-body rod protein FlgF [K02392]
flgH (Atep_23260): flagellar L-ring protein [K02393]
flgI (Atep_23250): flagellar P-ring protein [K02394]
flgJ (Atep_23240): peptidoglycan hydrolase FlgJ [K02395]
Atep_23230: hypothetical protein [K02396]
flgL (Atep_23220): flagellar hook-associated protein FlgL [K02397]
Atep_21220: hypothetical protein [K02406]
Atep_21240: hypothetical protein [K02407]
fliS (Atep_21250): B-type flagellar protein FliS [K02422]
Atep_27920: hypothetical protein [K02423]
Atep_25750: flagellar motor protein PomA [K02556]
motC (Atep_28810): flagellar motor protein [K02556]
motA (Atep_29080): flagellar motor protein MotA [K02556]
motB_1 (Atep_25760): flagellar motor protein MotB [K02557]
motB_2 (Atep_28800): flagellar motor protein MotD [K02557]
Atep_29090: hypothetical protein [K02557]
Atep_23360: flagellar biosynthesis protein FlgM [K02398]
Atep_23370: hypothetical protein [K02399]
alt (Atep_17250): RNA polymerase sigma factor RpoD [K03086]
fleQ (Atep_29050): sigma-54-dependent Fis family transcriptional regulator [K10941]
rpoN (Atep_26040): RNA polymerase sigma-54 factor [K03092]
fliA (Atep_28860): RNA polymerase sigma factor FliA [K02405]
